# Epb42
Organism: Mus musculus (translated from human by orthology)
Identifier: P49222
Protein name: Protein 4.2

Regulation collected from pathway and interaction resources:
1. Signalling regulators without a cited paper, each acts on Epb42: Prkaca, Prkx [PhosphoSite, phosphoELM]
2. Cbfa2t3 induces transcription of Epb42 [IntAct; PMID 19799863]
3. Gata1 (Erythroid transcription factor) induces transcription of Epb42 [ENCODE-proximal, ExTRI, NTNU.Curated, TFactS; PMID 10395794]
4. Myc (Myc proto-oncogene protein) induces transcription of Epb42 [DoRothEA-A, HOCOMOCO, HTRI, HTRIdb, JASPAR, RegNetwork, TRED, DoRothEA confidence A; PMID 12695333]
5. Phosphorylation at Ser248 by Prkaca [PhosphoSite, phosphoELM]; Prkx [PhosphoSite, phosphoELM]
6. Binding partners, no direction known: Ank1 [HINT, HPRD; PMID 35655099, 35835865, 2968981]; Spink7 [HINT, HPRD, Lit-BM-17, SPIKE; PMID 12646258, 12970870, 17145710]; Stx12 [HINT, HPRD; PMID 10610180, 11936273]